Organism: Triticum aestivum
Source: MapMan bin assignment (PLAZA 5.0)

Methyl-tetrahydrofolate-dependent synthase (6):
LOC123102066, LOC123087362, LOC123090570, LOC123119218, LOC123095612, LOC123110172

MapMan bin: Amino acid metabolism > biosynthesis > aspartate family > aspartate-derived amino acids > methionine > L-homocysteine S-methyltransferase activities
Identifier: 4.1.2.2.6.2
Parent bin: Amino acid metabolism > biosynthesis > aspartate family > aspartate-derived amino acids > methionine
Child terms with annotated genes: Amino acid metabolism > biosynthesis > aspartate family > aspartate-derived amino acids > methionine > L-homocysteine S-methyltransferase activities > methyl-tetrahydrofolate-dependent methionine synthase (6)
